Organism: Homo sapiens

Predicted complexes listed under this subunit:
- [this subunit], TRIM59 [hu.MAP3]

Subunit: HSD17B4